Transport, Outer Membrane in Neisseria arctica KH1503
Subsystem of EMBL GEMs Neisseria arctica KH1503, a genome-scale metabolic model of Neisseria arctica KH1503. It holds 17 reactions and 3 genes.
The model file names no subsystems; reactions are grouped by the subsystem or pathway that their identifiers have in BiGG, VMH, KEGG or MetaCyc, so a group may be only a fragment of its pathway.

- 3-Oxoadipate [extracellular space] ⇌ 3-Oxoadipate [periplasm]. 3OXOADPt LPAREN ex RPAREN, no gene assigned.
- 4-Hydroxybenzoate [extracellular space] ⇌ 4-Hydroxybenzoate [periplasm]. 4-Hydroxybenzoate transport (extracellular), encoded by WP_047759932.1.
- Benzoate [extracellular space] ⇌ Benzoate [periplasm]. Benzoate transport via diffusion (extracellular to periplasm), encoded by WP_047759932.1.
- Coprogen [extracellular space] + H+ [periplasm] → H+ [cytosol] + Coprogen [periplasm]. Coprogen transport via ton system (extracellular), no gene assigned.
- Chromate [extracellular space] ⇌ Chromate [periplasm]. Cromate transport via diffusion (extracellular to periplasm), encoded by WP_047759932.1.
- Dodecanoate (n-C12:0) [extracellular space] → Dodecanoate (n-C12:0) [periplasm]. Fatty acid (dodecanoate) transport via facilitated irreversible diffusion (extracellular to periplasm), encoded by WP_053008275.1.
- Guanine [extracellular space] ⇌ Guanine [periplasm]. Guanine transport via diffusion (extracellular to periplasm), encoded by WP_047759932.1.
- Hexadecanoate (n-C16:0) [extracellular space] → Hexadecanoate (n-C16:0) [periplasm]. Hexadecanoate transport via facilitated irreversible diffusion (extracellular to periplasm), encoded by WP_053008275.1.
- Hexadecenoate (n-C16:1) [extracellular space] → Hexadecenoate (n-C16:1) [periplasm]. Hexadecenoate transport via facilitated irreversible diffusion (extracellular to periplasm), encoded by WP_053008275.1.
- 4-Hydroxyphenylacetate [extracellular space] ⇌ 4-Hydroxyphenylacetate [periplasm]. 4-hydroxyphenylacetate transport via diffusion (extracellular to periplasm), encoded by WP_047759880.1.
- KDO(2)-lipid IV(A) [periplasm] → KDO(2)-lipid IV(A) [extracellular space]. KDO(2)-lipid IV A transport via vector (periplasm to extracellular), no gene assigned.
- Octadecanoate (n-C18:0) [extracellular space] → Octadecanoate (n-C18:0) [periplasm]. Octadecanoate transport via facilitated irreversible diffusion (extracellular to periplasm), encoded by WP_053008275.1.
- Octadecenoate (n-C18:1) [extracellular space] → Octadecenoate (n-C18:1) [periplasm]. Octadecenoate (n-C18:1) transport via facilitated irreversible diffusion (extracellular to periplasm), encoded by WP_053008275.1.
- Protoheme [periplasm] → Protoheme [extracellular space]. Protoheme transport irreversible out via diffusion (periplasm to extracellular), no gene assigned.
- Toluene [extracellular space] ⇌ Toluene [periplasm]. Toluene  outer membrane porin transport, encoded by WP_047759932.1.
- Tetradecanoate (n-C14:0) [extracellular space] → Tetradecanoate (n-C14:0) [periplasm]. Tetradecanoate transport via facilitated irreversible diffusion (extracellular to periplasm), encoded by WP_053008275.1.
- Tetradecenoate (n-C14:1) [extracellular space] → Tetradecenoate (n-C14:1) [periplasm]. Tetradecenoate transport via facilitated irreversible diffusion (extracellular to periplasm), encoded by WP_053008275.1.